L-valine biosynthesis in Aliarcobacter butzleri RM4018

Class: Amino-acid biosynthesis. Proteins placed by automatic annotation (unreviewed entries).

Sub-pathway: L-valine from pyruvate
Step 1 of 4: acetolactate synthase (EC 2.2.1.6). Genes: ilvI (Abu_1156, A8ETZ2), ilvH (Abu_1157, A8ETZ3)
  2 pyruvate + H(+) = (2S)-2-acetolactate + CO2 [RHEA:25249]
Step 4 of 4: branched-chain-amino-acid transaminase (EC 2.6.1.42). Genes: ilvE (Abu_0118, A8ER29)
  L-isoleucine + 2-oxoglutarate = (S)-3-methyl-2-oxopentanoate + L-glutamate [RHEA:24801]
  L-leucine + 2-oxoglutarate = 4-methyl-2-oxopentanoate + L-glutamate [RHEA:18321]
  L-valine + 2-oxoglutarate = 3-methyl-2-oxobutanoate + L-glutamate [RHEA:24813]
